Ubiquinone biosynthesis in Pseudidiomarina woesei

Class: Cofactor biosynthesis. Proteins placed by automatic annotation (unreviewed entries).

Member: chorismate lyase (EC 4.1.3.40). Genes: ubiC (Ga0061064_2097, A0A0K6HBE0)
  chorismate = 4-hydroxybenzoate + pyruvate [RHEA:16505]
Member: 4-hydroxybenzoate polyprenyltransferase (EC 2.5.1.39). Genes: ubiA (Ga0061064_2098, A0A0K6HB25)
  all-trans-octaprenyl diphosphate + 4-hydroxybenzoate = 4-hydroxy-3-(all-trans-octaprenyl)benzoate + diphosphate [RHEA:27782]
Member: 2-methoxy-6-polyprenyl-1,4-benzoquinol methylase (EC 2.1.1.201); demethylmenaquinone methyltransferase (EC 2.1.1.163). Genes: ubiE (Ga0061064_1284, A0A0K6H3X4)
  a 2-methoxy-6-(all-trans-polyprenyl)benzene-1,4-diol + S-adenosyl-L-methionine = a 5-methoxy-2-methyl-3-(all-trans-polyprenyl)benzene-1,4-diol + S-adenosyl-L-homocysteine + H(+) [RHEA:28286]
  a 2-demethylmenaquinol + S-adenosyl-L-methionine = a menaquinol + S-adenosyl-L-homocysteine + H(+) [RHEA:42640]
Member: 4-hydroxy-3-polyprenylbenzoate decarboxylase (EC 4.1.1.98). Genes: ubiD (Ga0061064_1269, A0A0K6H419)
  a 4-hydroxy-3-(all-trans-polyprenyl)benzoate + H(+) = a 2-(all-trans-polyprenyl)phenol + CO2 [RHEA:41680]
Member: 3-demethylubiquinol 3-O-methyltransferase (EC 2.1.1.64); 2-polyprenyl-6-hydroxyphenol methylase (EC 2.1.1.222). Genes: ubiG (Ga0061064_0112, A0A0K6GV45)
  a 3-demethylubiquinol + S-adenosyl-L-methionine = a ubiquinol + S-adenosyl-L-homocysteine + H(+) [RHEA:44380]
  a 3-(all-trans-polyprenyl)benzene-1,2-diol + S-adenosyl-L-methionine = a 2-methoxy-6-(all-trans-polyprenyl)phenol + S-adenosyl-L-homocysteine + H(+) [RHEA:31411]
Other members. Genes: Ga0061064_0576 (A0A0K6GXC3), ubiJ (Ga0061064_1283, A0A0K6H3Y3), ubiB (Ga0061064_1282, A0A0K6H458), ubiU (Ga0061064_1438, A0A0K6H5D1), ubiV (Ga0061064_1437, A0A0K6H643), ubiK (Ga0061064_1737, A0A0K6H8T6), Ga0061064_1946 (A0A0K6H9X7), Ga0061064_1947 (A0A0K6HAC4)
